L-lysine biosynthesis via DAP pathway in Parashewanella spongiae

Class: Amino-acid biosynthesis. Proteins placed by automatic annotation (unreviewed entries).

Sub-pathway: (S)-tetrahydrodipicolinate from L-aspartate
Step 1 of 4: aspartate kinase (EC 2.7.2.4). Genes: lysC (D5R81_02915, A0A3A6U4D1), D5R81_07285 (A0A3A6U952)
  L-aspartate + ATP = 4-phospho-L-aspartate + ADP [RHEA:23776]
Step 1 of 4: aspartate kinase (EC 2.7.2.4); homoserine dehydrogenase (EC 1.1.1.3). Genes: D5R81_11055 (A0A3A6TL82), D5R81_07125 (A0A3A6U834)
  L-aspartate + ATP = 4-phospho-L-aspartate + ADP [RHEA:23776]
  L-homoserine + NADP(+) = L-aspartate 4-semialdehyde + NADPH + H(+) [RHEA:15761]
  L-homoserine + NAD(+) = L-aspartate 4-semialdehyde + NADH + H(+) [RHEA:15757]
Step 2 of 4: aspartate-semialdehyde dehydrogenase (EC 1.2.1.11). Genes: asd (D5R81_09220, A0A3A6TTZ3)
  L-aspartate 4-semialdehyde + phosphate + NADP(+) = 4-phospho-L-aspartate + NADPH + H(+) [RHEA:24284]
Step 3 of 4: 4-hydroxy-tetrahydrodipicolinate synthase (EC 4.3.3.7). Genes: dapA (D5R81_13240, A0A3A6THH4), dapA (D5R81_17055, A0A3A6TZE5)
  L-aspartate 4-semialdehyde + pyruvate = (2S,4S)-4-hydroxy-2,3,4,5-tetrahydrodipicolinate + H2O + H(+) [RHEA:34171]
Step 4 of 4: 4-hydroxy-tetrahydrodipicolinate reductase (EC 1.17.1.8). Genes: dapB (D5R81_04545, A0A3A6TZZ5)
  (S)-2,3,4,5-tetrahydrodipicolinate + NADP(+) + H2O = (2S,4S)-4-hydroxy-2,3,4,5-tetrahydrodipicolinate + NADPH + H(+) [RHEA:35331]
  (S)-2,3,4,5-tetrahydrodipicolinate + NAD(+) + H2O = (2S,4S)-4-hydroxy-2,3,4,5-tetrahydrodipicolinate + NADH + H(+) [RHEA:35323]

Sub-pathway: LL-2,6-diaminopimelate from (S)-tetrahydrodipicolinate (succinylase route)
Step 1 of 3: 2,3,4,5-tetrahydropyridine-2,6-dicarboxylate N-succinyltransferase (EC 2.3.1.117). Genes: dapD (D5R81_02335, A0A3A6TSG5)
  (S)-2,3,4,5-tetrahydrodipicolinate + succinyl-CoA + H2O = (S)-2-succinylamino-6-oxoheptanedioate + CoA [RHEA:17325]
Step 3 of 3: succinyl-diaminopimelate desuccinylase (EC 3.5.1.18). Genes: dapE (D5R81_15950, A0A3A6TZX4), D5R81_17240 (A0A3A6U265)
  N-succinyl-(2S,6S)-2,6-diaminopimelate + H2O = (2S,6S)-2,6-diaminopimelate + succinate [RHEA:22608]

Sub-pathway: DL-2,6-diaminopimelate from LL-2,6-diaminopimelate
Step 1 of 1: diaminopimelate epimerase (EC 5.1.1.7). Genes: dapF (D5R81_13295, A0A3A6TTH1)
  (2S,6S)-2,6-diaminopimelate = meso-2,6-diaminopimelate [RHEA:15393]

Sub-pathway: L-lysine from DL-2,6-diaminopimelate
Step 1 of 1: diaminopimelate decarboxylase (EC 4.1.1.20). Genes: lysA (D5R81_13300, A0A3A6THA9)
  meso-2,6-diaminopimelate + H(+) = L-lysine + CO2 [RHEA:15101]
